10181 (GEMsforTrophicLevels): Carnitine shuttle (endoplasmic reticular)
Organism: Heterocephalus glaber
131 reactions and 7 genes.

1. HMR_2780, EC 2.3.1.7
   CoA + O-acetylcarnitine <=> acetyl-CoA + L-carnitine  (endoplasmic reticulum)
   Genes: Crat
   Evidence: PMID 14598172, 2351134, 6361812, 8132483

2. HMR_2778
   L-carnitine [cytosol] + O-acetylcarnitine [endoplasmic reticulum] <=> L-carnitine [endoplasmic reticulum] + O-acetylcarnitine [cytosol]
   Genes: ENSHGLG00000017486
   Evidence: PMID 14598172, 18406340, 6361812, 8132483, 1735445, 1988962, 2351134, 2355017, 7892212

3. HMR_2783
   L-carnitine [cytosol] + malonyl-carnitin [endoplasmic reticulum] <=> L-carnitine [endoplasmic reticulum] + malonyl-carnitin [cytosol]
   Genes: Slc25a20 or Slc25a29
   Evidence: PMID 14598172, 18406340, 6361812, 8132483, 1735445, 1988962, 2351134, 2355017, 7892212

4. HMR_2785, EC 2.3.1.7
   CoA + malonyl-carnitin <=> L-carnitine + malonyl-CoA  (endoplasmic reticulum)
   Genes: Crat
   Evidence: PMID 1735445, 1988962, 2355017, 6361812, 7892212

5. HMR_2787
   dodecanoylcarnitine [endoplasmic reticulum] + L-carnitine [cytosol] <=> dodecanoylcarnitine [cytosol] + L-carnitine [endoplasmic reticulum]
   Genes: ENSHGLG00000017486

6. HMR_2788, EC 2.3.1.7
   CoA + dodecanoylcarnitine <=> lauroyl-CoA + L-carnitine  (endoplasmic reticulum)
   Genes: Crat

7. HMR_2789
   L-carnitine [cytosol] + tridecanoylcarnitine [endoplasmic reticulum] <=> L-carnitine [endoplasmic reticulum] + tridecanoylcarnitine [cytosol]
   Genes: ENSHGLG00000017486

8. HMR_2790, EC 2.3.1.7
   CoA + tridecanoylcarnitine <=> L-carnitine + tridecanoyl-CoA  (endoplasmic reticulum)
   Genes: Crat

9. HMR_2791
   L-carnitine [cytosol] + tetradecanoylcarnitine [endoplasmic reticulum] <=> L-carnitine [endoplasmic reticulum] + tetradecanoylcarnitine [cytosol]
   Genes: ENSHGLG00000017486

10. HMR_2792, EC 2.3.1.7
   CoA + tetradecanoylcarnitine <=> L-carnitine + myristoyl-CoA  (endoplasmic reticulum)
   Genes: Crat

11. HMR_2793
   L-carnitine [cytosol] + tetradecenoylcarnitine(5) [endoplasmic reticulum] <=> L-carnitine [endoplasmic reticulum] + tetradecenoylcarnitine(5) [cytosol]
   Genes: ENSHGLG00000017486

12. HMR_2794, EC 2.3.1.7
   (9E)-tetradecenoyl-CoA + L-carnitine <=> CoA + tetradecenoylcarnitine(5)  (endoplasmic reticulum)
   Genes: Crat

13. HMR_2795
   L-carnitine [cytosol] + tetradecenoylcarnitine(7) [endoplasmic reticulum] <=> L-carnitine [endoplasmic reticulum] + tetradecenoylcarnitine(7) [cytosol]
   Genes: ENSHGLG00000017486

14. HMR_2796, EC 2.3.1.7
   (7Z)-tetradecenoyl-CoA + L-carnitine <=> CoA + tetradecenoylcarnitine(7)  (endoplasmic reticulum)
   Genes: Crat

15. HMR_2797
   L-carnitine [cytosol] + tetradecenoylcarnitine(9) [endoplasmic reticulum] <=> L-carnitine [endoplasmic reticulum] + tetradecenoylcarnitine(9) [cytosol]
   Genes: ENSHGLG00000017486

16. HMR_2798, EC 2.3.1.7
   5-tetradecenoyl-CoA + L-carnitine <=> CoA + tetradecenoylcarnitine(9)  (endoplasmic reticulum)
   Genes: Crat

17. HMR_2799
   L-carnitine [cytosol] + pentadecanoylcarnitine [endoplasmic reticulum] <=> L-carnitine [endoplasmic reticulum] + pentadecanoylcarnitine [cytosol]
   Genes: ENSHGLG00000017486

18. HMR_2800, EC 2.3.1.7
   CoA + pentadecanoylcarnitine <=> L-carnitine + pentadecanoyl-CoA  (endoplasmic reticulum)
   Genes: Crat

19. HMR_2801
   L-carnitine [cytosol] + L-palmitoylcarnitine [endoplasmic reticulum] <=> L-carnitine [endoplasmic reticulum] + L-palmitoylcarnitine [cytosol]
   Genes: ENSHGLG00000017486
   Evidence: PMID 14598172, 18406340, 6361812, 8132483, 1735445, 1988962, 2351134, 2355017, 7892212, 9399886

20. HMR_2803, EC 2.3.1.7
   CoA + L-palmitoylcarnitine <=> L-carnitine + palmitoyl-CoA  (endoplasmic reticulum)
   Genes: Crat
   Evidence: PMID 1735445, 1988962, 2355017, 6361812, 7892212, 7711730

21. HMR_2805
   hexadecenoylcarnitine(9) [endoplasmic reticulum] + L-carnitine [cytosol] <=> hexadecenoylcarnitine(9) [cytosol] + L-carnitine [endoplasmic reticulum]
   Genes: ENSHGLG00000017486

22. HMR_2806, EC 2.3.1.7
   7-hexadecenoyl-CoA + L-carnitine <=> CoA + hexadecenoylcarnitine(9)  (endoplasmic reticulum)
   Genes: Crat

23. HMR_2807
   L-carnitine [cytosol] + palmitoleoyl-carnitine [endoplasmic reticulum] <=> L-carnitine [endoplasmic reticulum] + palmitoleoyl-carnitine [cytosol]
   Genes: ENSHGLG00000017486
   Evidence: PMID 14598172, 18406340, 6361812, 8132483, 1735445, 1988962, 2351134, 2355017, 7892212

24. HMR_2809, EC 2.3.1.7
   CoA + palmitoleoyl-carnitine <=> L-carnitine + palmitoleoyl-CoA  (endoplasmic reticulum)
   Genes: Crat
   Evidence: PMID 1735445, 1988962, 2355017, 6361812, 7892212

25. HMR_2811
   heptadecanoylcarnitine [endoplasmic reticulum] + L-carnitine [cytosol] <=> heptadecanoylcarnitine [cytosol] + L-carnitine [endoplasmic reticulum]
   Genes: ENSHGLG00000017486

26. HMR_2812, EC 2.3.1.7
   CoA + heptadecanoylcarnitine <=> heptadecanoyl-CoA + L-carnitine  (endoplasmic reticulum)
   Genes: Crat

27. HMR_2813
   heptadecenoylcarnitine(7) [endoplasmic reticulum] + L-carnitine [cytosol] <=> heptadecenoylcarnitine(7) [cytosol] + L-carnitine [endoplasmic reticulum]
   Genes: ENSHGLG00000017486

28. HMR_2814, EC 2.3.1.7
   (10Z)-heptadecenoyl-CoA + L-carnitine <=> CoA + heptadecenoylcarnitine(7)  (endoplasmic reticulum)
   Genes: Crat

29. HMR_2815
   heptadecenoylcarnitine(8) [endoplasmic reticulum] + L-carnitine [cytosol] <=> heptadecenoylcarnitine(8) [cytosol] + L-carnitine [endoplasmic reticulum]
   Genes: ENSHGLG00000017486

30. HMR_2816, EC 2.3.1.7
   9-heptadecenoyl-CoA + L-carnitine <=> CoA + heptadecenoylcarnitine(8)  (endoplasmic reticulum)
   Genes: Crat

31. HMR 2817
   L-carnitine [cytosol] + stearoylcarnitine [endoplasmic reticulum] <=> L-carnitine [endoplasmic reticulum] + stearoylcarnitine [cytosol]
   Genes: ENSHGLG00000017486

32. Carnitine O-Acetyltransferase, EC 2.3.1.7
   CoA + stearoylcarnitine <=> L-carnitine + stearoyl-CoA  (endoplasmic reticulum)
   Genes: Crat

33. HMR 2821
   L-carnitine [cytosol] + octadecenoylcarnitine(5) [endoplasmic reticulum] <=> L-carnitine [endoplasmic reticulum] + octadecenoylcarnitine(5) [cytosol]
   Genes: ENSHGLG00000017486

34. HMR_2822, EC 2.3.1.7
   (13Z)-octadecenoyl-CoA + L-carnitine <=> CoA + octadecenoylcarnitine(5)  (endoplasmic reticulum)
   Genes: Crat

35. HMR_2823
   L-carnitine [cytosol] + octadecenoylcarnitine(7) [endoplasmic reticulum] <=> L-carnitine [endoplasmic reticulum] + octadecenoylcarnitine(7) [cytosol]
   Genes: ENSHGLG00000017486

36. HMR_2824, EC 2.3.1.7
   CoA + octadecenoylcarnitine(7) <=> cis-vaccenoyl-CoA + L-carnitine  (endoplasmic reticulum)
   Genes: Crat

37. HMR_2825
   L-carnitine [endoplasmic reticulum] + L-oleoylcarnitine [cytosol] => L-carnitine [cytosol] + L-oleoylcarnitine [endoplasmic reticulum]
   Genes: ENSHGLG00000017486
   Evidence: PMID 14598172, 18406340, 6361812, 8132483, 1735445, 1988962, 2351134, 2355017, 7892212

38. HMR_2831
   L-carnitine [cytosol] + octadecenoylcarnitine(11) [endoplasmic reticulum] <=> L-carnitine [endoplasmic reticulum] + octadecenoylcarnitine(11) [cytosol]
   Genes: ENSHGLG00000017486

39. Carnitine O-Acetyltransferase, EC 2.3.1.7
   CoA + L-oleoylcarnitine <=> L-carnitine + oleoyl-CoA  (endoplasmic reticulum)
   Genes: Crat
   Evidence: PMID 1735445, 1988962, 2355017, 6361812, 7892212

40. HMR_2829
   (9E)-octadecenoylcarnitine [cytosol] + L-carnitine [endoplasmic reticulum] => (9E)-octadecenoylcarnitine [endoplasmic reticulum] + L-carnitine [cytosol]
   Genes: ENSHGLG00000017486

41. HMR_2830, EC 2.3.1.7
   (9E)-octadecenoylcarnitine + CoA => (9E)-octadecenoyl-CoA + L-carnitine  (endoplasmic reticulum)
   Genes: Crat

42. HMR_2832, EC 2.3.1.7
   (7Z)-octadecenoyl-CoA + L-carnitine <=> CoA + octadecenoylcarnitine(11)  (endoplasmic reticulum)
   Genes: Crat

43. HMR_2833
   (6Z,9Z)-octadecadienoylcarnitine [cytosol] + L-carnitine [endoplasmic reticulum] => (6Z,9Z)-octadecadienoylcarnitine [endoplasmic reticulum] + L-carnitine [cytosol]
   Genes: ENSHGLG00000017486

44. HMR_2834, EC 2.3.1.7
   (6Z,9Z)-octadecadienoylcarnitine + CoA => (6Z,9Z)-octadecadienoyl-CoA + L-carnitine  (endoplasmic reticulum)
   Genes: Crat

45. HMR_2835
   L-carnitine [cytosol] + nonadecanoylcarnitine [endoplasmic reticulum] <=> L-carnitine [endoplasmic reticulum] + nonadecanoylcarnitine [cytosol]
   Genes: ENSHGLG00000017486

46. HMR_2836, EC 2.3.1.7
   CoA + nonadecanoylcarnitine <=> L-carnitine + nonadecanoyl-CoA  (endoplasmic reticulum)
   Genes: Crat

47. HMR_2837
   eicosanoylcarnitine [endoplasmic reticulum] + L-carnitine [cytosol] <=> eicosanoylcarnitine [cytosol] + L-carnitine [endoplasmic reticulum]
   Genes: ENSHGLG00000017486

48. HMR_2838, EC 2.3.1.7
   CoA + eicosanoylcarnitine <=> eicosanoyl-CoA + L-carnitine  (endoplasmic reticulum)
   Genes: Crat

49. HMR_2839
   eicosenoylcarnitine(9) [endoplasmic reticulum] + L-carnitine [cytosol] <=> eicosenoylcarnitine(9) [cytosol] + L-carnitine [endoplasmic reticulum]
   Genes: ENSHGLG00000017486

50. HMR_2840, EC 2.3.1.7
   (11Z)-eicosenoyl-CoA + L-carnitine <=> CoA + eicosenoylcarnitine(9)  (endoplasmic reticulum)
   Genes: Crat

51. HMR_2841
   eicosenoylcarnitine(11) [endoplasmic reticulum] + L-carnitine [cytosol] <=> eicosenoylcarnitine(11) [cytosol] + L-carnitine [endoplasmic reticulum]
   Genes: ENSHGLG00000017486

52. HMR_2842, EC 2.3.1.7
   9-eicosenoyl-CoA + L-carnitine <=> CoA + eicosenoylcarnitine(11)  (endoplasmic reticulum)
   Genes: Crat

53. HMR_2843
   eicosenoylcarnitine(7) [endoplasmic reticulum] + L-carnitine [cytosol] <=> eicosenoylcarnitine(7) [cytosol] + L-carnitine [endoplasmic reticulum]
   Genes: ENSHGLG00000017486

54. HMR_2844, EC 2.3.1.7
   (13Z)-eicosenoyl-CoA + L-carnitine <=> CoA + eicosenoylcarnitine(7)  (endoplasmic reticulum)
   Genes: Crat

55. HMR_2845
   (8Z,11Z)-eicosadienoylcarnitine [cytosol] + L-carnitine [endoplasmic reticulum] <=> (8Z,11Z)-eicosadienoylcarnitine [endoplasmic reticulum] + L-carnitine [cytosol]
   Genes: ENSHGLG00000017486

56. HMR_2846, EC 2.3.1.7
   (8Z,11Z)-eicosadienoyl-CoA + L-carnitine <=> (8Z,11Z)-eicosadienoylcarnitine + CoA  (endoplasmic reticulum)
   Genes: Crat

57. HMR_2847
   (5Z,8Z,11Z)-eicosatrienoylcarnitine [cytosol] + L-carnitine [endoplasmic reticulum] <=> (5Z,8Z,11Z)-eicosatrienoylcarnitine [endoplasmic reticulum] + L-carnitine [cytosol]
   Genes: ENSHGLG00000017486

58. HMR_2848, EC 2.3.1.7
   (5Z,8Z,11Z)-eicosatrienoyl-CoA + L-carnitine <=> (5Z,8Z,11Z)-eicosatrienoylcarnitine + CoA  (endoplasmic reticulum)
   Genes: Crat

59. HMR_2849
   heneicosanoylcarnitine [endoplasmic reticulum] + L-carnitine [cytosol] <=> heneicosanoylcarnitine [cytosol] + L-carnitine [endoplasmic reticulum]
   Genes: ENSHGLG00000017486

60. HMR_2850, EC 2.3.1.7
   CoA + heneicosanoylcarnitine <=> heneicosanoyl-CoA + L-carnitine  (endoplasmic reticulum)
   Genes: Crat

61. HMR 2851
   docosanoylcarnitine [endoplasmic reticulum] + L-carnitine [cytosol] <=> docosanoylcarnitine [cytosol] + L-carnitine [endoplasmic reticulum]
   Genes: ENSHGLG00000017486

62. Carnitine O-Acetyltransferase, EC 2.3.1.7
   CoA + docosanoylcarnitine <=> docosanoyl-CoA + L-carnitine  (endoplasmic reticulum)
   Genes: Crat

63. HMR_2853
   docosenoylcarnitine [endoplasmic reticulum] + L-carnitine [cytosol] <=> docosenoylcarnitine [cytosol] + L-carnitine [endoplasmic reticulum]
   Genes: ENSHGLG00000017486

64. HMR_2854, EC 2.3.1.7
   (13Z)-docosenoyl-CoA + L-carnitine <=> CoA + docosenoylcarnitine  (endoplasmic reticulum)
   Genes: Crat

65. HMR_2855
   docosenoylcarnitine(11) [endoplasmic reticulum] + L-carnitine [cytosol] <=> docosenoylcarnitine(11) [cytosol] + L-carnitine [endoplasmic reticulum]
   Genes: ENSHGLG00000017486

66. HMR_2856, EC 2.3.1.7
   (11Z)-docosenoyl-CoA + L-carnitine <=> CoA + docosenoylcarnitine(11)  (endoplasmic reticulum)
   Genes: Crat

67. HMR 2857
   L-carnitine [cytosol] + octadecatrienoylcarnitine [endoplasmic reticulum] <=> L-carnitine [endoplasmic reticulum] + octadecatrienoylcarnitine [cytosol]
   Genes: ENSHGLG00000017486

68. Carnitine O-Acetyltransferase, EC 2.3.1.7
   CoA + octadecatrienoylcarnitine <=> L-carnitine + linolenoyl-CoA  (endoplasmic reticulum)
   Genes: Crat

69. HMR 2861
   (6Z,9Z,12Z,15Z)-octadecatetraenoylcarnitine [cytosol] + L-carnitine [endoplasmic reticulum] <=> (6Z,9Z,12Z,15Z)-octadecatetraenoylcarnitine [endoplasmic reticulum] + L-carnitine [cytosol]
   Genes: ENSHGLG00000017486

70. Carnitine O-Acetyltransferase, EC 2.3.1.7
   (6Z,9Z,12Z,15Z)-octadecatetraenoyl-CoA + L-carnitine <=> (6Z,9Z,12Z,15Z)-octadecatetraenoylcarnitine + CoA  (endoplasmic reticulum)
   Genes: Crat

71. HMR_2863
   (8Z,11Z,14Z,17Z)-eicosatetraenoylcarnitine [cytosol] + L-carnitine [endoplasmic reticulum] <=> (8Z,11Z,14Z,17Z)-eicosatetraenoylcarnitine [endoplasmic reticulum] + L-carnitine [cytosol]
   Genes: ENSHGLG00000017486

72. HMR_2864, EC 2.3.1.7
   (8Z,11Z,14Z,17Z)-eicosatetraenoyl-CoA + L-carnitine <=> (8Z,11Z,14Z,17Z)-eicosatetraenoylcarnitine + CoA  (endoplasmic reticulum)
   Genes: Crat

73. HMR 2865
   (5Z,8Z,11Z,14Z,17Z)-eicosapentaenoylcarnitine [cytosol] + L-carnitine [endoplasmic reticulum] <=> (5Z,8Z,11Z,14Z,17Z)-eicosapentaenoylcarnitine [endoplasmic reticulum] + L-carnitine [cytosol]
   Genes: ENSHGLG00000017486

74. Carnitine O-Acetyltransferase, EC 2.3.1.7
   (5Z,8Z,11Z,14Z,17Z)-eicosapentaenoyl-CoA + L-carnitine <=> (5Z,8Z,11Z,14Z,17Z)-eicosapentaenoylcarnitine + CoA  (endoplasmic reticulum)
   Genes: Crat

75. HMR_2867
   (7Z,10Z,13Z,16Z,19Z)-docosapentaenoylcarnitine [cytosol] + L-carnitine [endoplasmic reticulum] <=> (7Z,10Z,13Z,16Z,19Z)-docosapentaenoylcarnitine [endoplasmic reticulum] + L-carnitine [cytosol]
   Genes: ENSHGLG00000017486

76. HMR_2868, EC 2.3.1.7
   (7Z,10Z,13Z,16Z,19Z)-docosapentaenoyl-CoA + L-carnitine <=> (7Z,10Z,13Z,16Z,19Z)-docosapentaenoylcarnitine + CoA  (endoplasmic reticulum)
   Genes: Crat

77. HMR_2869
   docosahexaenoylcarnitine [endoplasmic reticulum] + L-carnitine [cytosol] <=> docosahexaenoylcarnitine [cytosol] + L-carnitine [endoplasmic reticulum]
   Genes: ENSHGLG00000017486

78. HMR_2870, EC 2.3.1.7
   (4Z,7Z,10Z,13Z,16Z,19Z)-docosahexaenoyl-CoA + L-carnitine <=> CoA + docosahexaenoylcarnitine  (endoplasmic reticulum)
   Genes: Crat

79. HMR_2871
   (11Z,14Z,17Z)-eicosatrienoylcarnitine [cytosol] + L-carnitine [endoplasmic reticulum] <=> (11Z,14Z,17Z)-eicosatrienoylcarnitine [endoplasmic reticulum] + L-carnitine [cytosol]
   Genes: ENSHGLG00000017486

80. HMR_2872, EC 2.3.1.7
   (11Z,14Z,17Z)-eicosatrienoyl-CoA + L-carnitine <=> (11Z,14Z,17Z)-eicosatrienoylcarnitine + CoA  (endoplasmic reticulum)
   Genes: Crat

81. HMR_2873
   13,16,19-docosatrienoylcarnitine [cytosol] + L-carnitine [endoplasmic reticulum] <=> 13,16,19-docosatrienoylcarnitine [endoplasmic reticulum] + L-carnitine [cytosol]
   Genes: ENSHGLG00000017486

82. HMR_2874, EC 2.3.1.7
   13,16,19-docosatrienoyl-CoA + L-carnitine <=> 13,16,19-docosatrienoylcarnitine + CoA  (endoplasmic reticulum)
   Genes: Crat

83. HMR_2875
   10,13,16,19-docosatetraenoylcarnitine [cytosol] + L-carnitine [endoplasmic reticulum] <=> 10,13,16,19-docosatetraenoylcarnitine [endoplasmic reticulum] + L-carnitine [cytosol]
   Genes: ENSHGLG00000017486

84. HMR_2876, EC 2.3.1.7
   10,13,16,19-docosatetraenoyl-CoA + L-carnitine <=> 10,13,16,19-docosatetraenoylcarnitine + CoA  (endoplasmic reticulum)
   Genes: Crat

85. HMR_2878
   12,15,18,21-tetracosatetraenoylcarnitine [cytosol] + L-carnitine [endoplasmic reticulum] <=> 12,15,18,21-tetracosatetraenoylcarnitine [endoplasmic reticulum] + L-carnitine [cytosol]
   Genes: ENSHGLG00000017486

86. HMR_2879, EC 2.3.1.7
   12,15,18,21-tetracosatetraenoyl-CoA + L-carnitine <=> 12,15,18,21-tetracosatetraenoylcarnitine + CoA  (endoplasmic reticulum)
   Genes: Crat

87. HMR_2880
   L-carnitine [cytosol] + linoleic-carnitine [endoplasmic reticulum] <=> L-carnitine [endoplasmic reticulum] + linoleic-carnitine [cytosol]
   Genes: ENSHGLG00000017486

88. HMR_2882, EC 2.3.1.7
   CoA + linoleic-carnitine <=> L-carnitine + linoleoyl-CoA  (endoplasmic reticulum)
   Genes: Crat

89. HMR 2884
   gamma-linolenoylcarnitine [endoplasmic reticulum] + L-carnitine [cytosol] <=> gamma-linolenoylcarnitine [cytosol] + L-carnitine [endoplasmic reticulum]
   Genes: ENSHGLG00000017486

90. Carnitine O-Acetyltransferase, EC 2.3.1.7
   CoA + gamma-linolenoylcarnitine <=> gamma-linolenoyl-CoA + L-carnitine  (endoplasmic reticulum)
   Genes: Crat

91. HMR 2888
   eicosatrienoylcarnitine [endoplasmic reticulum] + L-carnitine [cytosol] <=> eicosatrienoylcarnitine [cytosol] + L-carnitine [endoplasmic reticulum]
   Genes: ENSHGLG00000017486

92. Carnitine O-Acetyltransferase, EC 2.3.1.7
   CoA + eicosatrienoylcarnitine <=> dihomo-gamma-linolenoyl-CoA + L-carnitine  (endoplasmic reticulum)
   Genes: Crat

93. HMR_2892
   arachidonyl-carnitine [endoplasmic reticulum] + L-carnitine [cytosol] <=> arachidonyl-carnitine [cytosol] + L-carnitine [endoplasmic reticulum]
   Genes: ENSHGLG00000017486

94. HMR_2894, EC 2.3.1.7
   arachidonyl-carnitine + CoA <=> arachidonyl-CoA + L-carnitine  (endoplasmic reticulum)
   Genes: Crat

95. HMR_2896
   L-carnitine [cytosol] + ocosatetraenoylcarnitine [endoplasmic reticulum] <=> L-carnitine [endoplasmic reticulum] + ocosatetraenoylcarnitine [cytosol]
   Genes: ENSHGLG00000017486

96. HMR_2897, EC 2.3.1.7
   (7Z,10Z,13Z,16Z)-docosatetraenoyl-CoA + L-carnitine <=> CoA + ocosatetraenoylcarnitine  (endoplasmic reticulum)
   Genes: Crat

97. HMR_2898
   (4Z,7Z,10Z,13Z,16Z)-docosapentaenoylcarnitine [cytosol] + L-carnitine [endoplasmic reticulum] <=> (4Z,7Z,10Z,13Z,16Z)-docosapentaenoylcarnitine [endoplasmic reticulum] + L-carnitine [cytosol]
   Genes: ENSHGLG00000017486

98. HMR_2899, EC 2.3.1.7
   (4Z,7Z,10Z,13Z,16Z)-docosapentaenoyl-CoA + L-carnitine <=> (4Z,7Z,10Z,13Z,16Z)-docosapentaenoylcarnitine + CoA  (endoplasmic reticulum)
   Genes: Crat

99. HMR_2900
   eicosadienoylcarnitine [endoplasmic reticulum] + L-carnitine [cytosol] <=> eicosadienoylcarnitine [cytosol] + L-carnitine [endoplasmic reticulum]
   Genes: ENSHGLG00000017486

100. HMR_2901, EC 2.3.1.7
   (11Z,14Z)-eicosadienoyl-CoA + L-carnitine <=> CoA + eicosadienoylcarnitine  (endoplasmic reticulum)
   Genes: Crat

101. HMR_2902
   (13Z,16Z)-docosadienoylcarnitine [cytosol] + L-carnitine [endoplasmic reticulum] <=> (13Z,16Z)-docosadienoylcarnitine [endoplasmic reticulum] + L-carnitine [cytosol]
   Genes: ENSHGLG00000017486

102. HMR_2903, EC 2.3.1.7
   (13Z,16Z)-docosadienoyl-CoA + L-carnitine <=> (13Z,16Z)-docosadienoylcarnitine + CoA + H+  (endoplasmic reticulum)
   Genes: Crat

103. HMR_2904
   10,13,16-docosatrienoylcarnitine [cytosol] + L-carnitine [endoplasmic reticulum] <=> 10,13,16-docosatrienoylcarnitine [endoplasmic reticulum] + L-carnitine [cytosol]
   Genes: ENSHGLG00000017486

104. HMR_2905, EC 2.3.1.7
   10,13,16-docosatrienoyl-CoA + L-carnitine <=> 10,13,16-docosatrienoylcarnitine + CoA  (endoplasmic reticulum)
   Genes: Crat

105. HMR_2906, EC 2.3.1.21
   CoA + tricosanoylcarnitine <=> L-carnitine + tricosanoyl-CoA  (cytosol)
   Genes: Cpt1c or Cpt1a or Cpt1b

106. HMR_2907
   L-carnitine [cytosol] + tricosanoylcarnitine [endoplasmic reticulum] <=> L-carnitine [endoplasmic reticulum] + tricosanoylcarnitine [cytosol]
   Genes: ENSHGLG00000017486

107. HMR_2908, EC 2.3.1.7
   CoA + tricosanoylcarnitine <=> L-carnitine + tricosanoyl-CoA  (endoplasmic reticulum)
   Genes: Crat

108. HMR_2910
   L-carnitine [cytosol] + tetracosanoylcarnitine [endoplasmic reticulum] <=> L-carnitine [endoplasmic reticulum] + tetracosanoylcarnitine [cytosol]
   Genes: ENSHGLG00000017486

109. HMR_2911, EC 2.3.1.7
   CoA + tetracosanoylcarnitine <=> L-carnitine + tetracosanoyl-CoA  (endoplasmic reticulum)
   Genes: Crat

110. HMR_2913
   (15Z)-tetracosenoylcarnitine [cytosol] + L-carnitine [endoplasmic reticulum] <=> (15Z)-tetracosenoylcarnitine [endoplasmic reticulum] + L-carnitine [cytosol]
   Genes: ENSHGLG00000017486

111. HMR_2914, EC 2.3.1.7
   (15Z)-tetracosenoyl-CoA + L-carnitine <=> (15Z)-tetracosenoylcarnitine + CoA  (endoplasmic reticulum)
   Genes: Crat

112. HMR_2909, EC 2.3.1.21
   CoA + tetracosanoylcarnitine <=> L-carnitine + tetracosanoyl-CoA  (cytosol)
   Genes: Cpt1c or Cpt1a or Cpt1b

113. HMR_2912, EC 2.3.1.21
   (15Z)-tetracosenoyl-CoA + L-carnitine <=> (15Z)-tetracosenoylcarnitine + CoA  (cytosol)
   Genes: Cpt1c or Cpt1a or Cpt1b

114. HMR_2915, EC 2.3.1.21
   CoA + hexacosanoylcarnitine <=> hexacosanoyl-CoA + L-carnitine  (cytosol)
   Genes: Cpt1c or Cpt1a or Cpt1b

115. HMR_2916
   hexacosanoylcarnitine [endoplasmic reticulum] + L-carnitine [cytosol] <=> hexacosanoylcarnitine [cytosol] + L-carnitine [endoplasmic reticulum]
   Genes: ENSHGLG00000017486

116. HMR_2917, EC 2.3.1.7
   CoA + hexacosanoylcarnitine <=> hexacosanoyl-CoA + L-carnitine  (endoplasmic reticulum)
   Genes: Crat

117. HMR_2919
   hexacosenoylcarnitine [endoplasmic reticulum] + L-carnitine [cytosol] <=> hexacosenoylcarnitine [cytosol] + L-carnitine [endoplasmic reticulum]
   Genes: ENSHGLG00000017486

118. HMR_2918, EC 2.3.1.21
   CoA + hexacosenoylcarnitine <=> hexacosenoyl-CoA + L-carnitine  (cytosol)
   Genes: Cpt1c or Cpt1a or Cpt1b

119. HMR_2921, EC 2.3.1.21
   (9Z,12Z,15Z,18Z,21Z)-tetracosapentaenoyl-CoA + L-carnitine <=> (9Z,12Z,15Z,18Z,21Z)-tetracosapentaenoylcarnitine + CoA  (cytosol)
   Genes: Cpt1c or Cpt1a or Cpt1b

120. HMR_2922
   (9Z,12Z,15Z,18Z,21Z)-tetracosapentaenoylcarnitine [cytosol] + L-carnitine [endoplasmic reticulum] <=> (9Z,12Z,15Z,18Z,21Z)-tetracosapentaenoylcarnitine [endoplasmic reticulum] + L-carnitine [cytosol]
   Genes: ENSHGLG00000017486

121. HMR_2923, EC 2.3.1.7
   (9Z,12Z,15Z,18Z,21Z)-tetracosapentaenoyl-CoA + L-carnitine <=> (9Z,12Z,15Z,18Z,21Z)-tetracosapentaenoylcarnitine + CoA  (endoplasmic reticulum)
   Genes: Crat

122. HMR_2924, EC 2.3.1.21
   (9Z,12Z,15Z,18Z)-tetracosatetraenoyl-CoA + L-carnitine <=> (9Z,12Z,15Z,18Z)-tetracosatetraenoylcarnitine + CoA  (cytosol)
   Genes: Cpt1c or Cpt1a or Cpt1b

123. HMR_2925
   (9Z,12Z,15Z,18Z)-tetracosatetraenoylcarnitine [cytosol] + L-carnitine [endoplasmic reticulum] <=> (9Z,12Z,15Z,18Z)-tetracosatetraenoylcarnitine [endoplasmic reticulum] + L-carnitine [cytosol]
   Genes: ENSHGLG00000017486

124. HMR_2926, EC 2.3.1.7
   (9Z,12Z,15Z,18Z)-tetracosatetraenoyl-CoA + L-carnitine <=> (9Z,12Z,15Z,18Z)-tetracosatetraenoylcarnitine + CoA  (endoplasmic reticulum)
   Genes: Crat

125. HMR_2927, EC 2.3.1.21
   (6Z,9Z,12Z,15Z,18Z)-tetracosapentaenoyl-CoA + L-carnitine <=> (6Z,9Z,12Z,15Z,18Z)-tetracosapentaenoylcarnitine + CoA  (cytosol)
   Genes: Cpt1c or Cpt1a or Cpt1b

126. HMR_2928
   (6Z,9Z,12Z,15Z,18Z)-tetracosapentaenoylcarnitine [cytosol] + L-carnitine [endoplasmic reticulum] <=> (6Z,9Z,12Z,15Z,18Z)-tetracosapentaenoylcarnitine [endoplasmic reticulum] + L-carnitine [cytosol]
   Genes: ENSHGLG00000017486

127. HMR_2929, EC 2.3.1.7
   (6Z,9Z,12Z,15Z,18Z)-tetracosapentaenoyl-CoA + L-carnitine <=> (6Z,9Z,12Z,15Z,18Z)-tetracosapentaenoylcarnitine + CoA  (endoplasmic reticulum)
   Genes: Crat

128. HMR_2930, EC 2.3.1.21
   (6Z,9Z,12Z,15Z,18Z,21Z)-tetracosahexaenoyl-CoA + L-carnitine <=> (6Z,9Z,12Z,15Z,18Z,21Z)-tetracosahexaenoylcarnitine + CoA  (cytosol)
   Genes: Cpt1c or Cpt1a or Cpt1b

129. HMR_2931
   (6Z,9Z,12Z,15Z,18Z,21Z)-tetracosahexaenoylcarnitine [cytosol] + L-carnitine [endoplasmic reticulum] <=> (6Z,9Z,12Z,15Z,18Z,21Z)-tetracosahexaenoylcarnitine [endoplasmic reticulum] + L-carnitine [cytosol]
   Genes: ENSHGLG00000017486

130. HMR_2932, EC 2.3.1.7
   (6Z,9Z,12Z,15Z,18Z,21Z)-tetracosahexaenoyl-CoA + L-carnitine <=> (6Z,9Z,12Z,15Z,18Z,21Z)-tetracosahexaenoylcarnitine + CoA  (endoplasmic reticulum)
   Genes: Crat

131. HMR_2920, EC 2.3.1.7
   CoA + hexacosenoylcarnitine <=> hexacosenoyl-CoA + L-carnitine  (endoplasmic reticulum)
   Genes: Crat